cokagem C.okamuranus carotenoid curated: Reactions with no subsystem (part 1 of 11)
Organism: Cladosiphon okamuranus
1434 reactions and 4332 genes.

reaction | equation | compartment | EC | gene rule | PMID
3-beta-hydroxy-delta5-steroid dehydrogenase | a 3β-hydroxy-δ5-steroid + NAD+ <=> a 3-oxo-δ5-steroid + NADH + H+ | cytosol | - | (g16000.t1) or (g9089.t1) or (g15646.t1) or (g9254.t1) or (g12240.t1) or (g8237.t1) or (g17467.t1) or (g3575.t1) or (g14460.t1) or (g11041.t1) or (g4809.t1) or (g14530.t1) or (g5433.t1) or (g7951.t1) or (g4645.t1) or (g5058.t1) or (g16261.t1) or (g11845.t1) or (g9388.t1) or (g6427.t1) | -
steroid delta-isomerase | a 3-oxo-δ5-steroid <=> a 3-oxo-Δ4-steroid | cytosol | - | g8228.t1 | -
a 3-oxo-Δ4-steroid 5α-reductase | a 3-oxo-Δ4-steroid + NADPH + H+ => NADP+ + a 3-oxo-5-α-steroid | cytosol | - | (g9244.t1) or (g9245.t1) or (g12550.t1) or (g4721.t1) | -
3-oxo-5-alpha-steroid 4-dehydrogenase | an oxidized electron acceptor + a 3-oxo-5-α-steroid <=> a reduced electron acceptor + a 3-oxo-Δ4-steroid | cytosol | - | (g9244.t1) or (g9245.t1) or (g12550.t1) or (g4721.t1) | -
cholesterol 25-hydroxylase | cholesterol + a reduced electron acceptor + oxygen => 25-hydroxycholesterol + an oxidized electron acceptor + H2O | cytosol | - | g4413.t1 | -
2-hydroxyglutarate dehydrogenase | an oxidized electron acceptor + (S)-2-hydroxyglutarate <=> 2-oxoglutarate + a reduced electron acceptor | cytosol | - | (g13004.t1) or (g4677.t2) or (g4677.t1) | -
phytanoyl-CoA, 2-oxoglutarate:oxygen oxidoreductase | phytanoyl-CoA + oxygen + 2-oxoglutarate => succinate + CO2 + 2-hydroxyphytanoyl-CoA | cytosol | - | (g12009.t1) or (g12779.t1) | -
fumarate reductase (NADH) | succinate + NAD+ <=> H+ + NADH + fumarate | cytosol | - | (g9512.t2) or (g9512.t3) or (g10177.t1) or (g10164.t1) or (g7537.t1) or (g11912.t1) or (g15081.t1) or (g6566.t1) or (g10905.t1) or (g9512.t1) or (g13729.t1) or (g4710.t1) or (g7296.t1) or (g13730.t1) or (g10364.t2) or (g10364.t1) or (g7537.t2) or (g10165.t1) or (g4710.t2) | -
1-(5'-Phosphoribosyl)-5-amino-4-(N-succinocarboxamide)-imidazole AMP-lyase | 5'-phosphoribosyl-4-(N-succinocarboxamide)-5-aminoimidazole <=> 5-amino-1-(5-phospho-D-ribosyl)imidazole-4-carboxamide + fumarate | cytosol | - | g16946.t1 | -
phosphoribosylaminoimidazolecarboxamide formyltransferase | 5-amino-1-(5-phospho-D-ribosyl)imidazole-4-carboxamide + 10-formyl-tetrahydrofolate mono-L-glutamate <=> tetrahydropteroyl mono-L-glutamate + 5-formamido-1-(5-phospho-D-ribosyl)-imidazole-4-carboxamide | cytosol | - | g12063.t1 | -
Formate--tetrahydrofolate ligase | tetrahydropteroyl mono-L-glutamate + ATP + formate => phosphate + ADP + 10-formyl-tetrahydrofolate mono-L-glutamate | cytosol | - | g8713.t1 | -
Formyltetrahydrofolate deformylase | 10-formyl-tetrahydrofolate mono-L-glutamate + H2O => formate + tetrahydropteroyl mono-L-glutamate + H+ | cytosol | - | g13053.t1 | -
3-methyl-2-oxobutanoate hydroxymethyltransferase | H2O + 3-methyl-2-oxobutanoate + 5,10-methylenetetrahydropteroyl mono-L-glutamate <=> 2-dehydropantoate + tetrahydropteroyl mono-L-glutamate | cytosol | 2.1.2.11 | g11566.t1 | -
2-Hydroxy-2-isopropylbutanedioate formaldehyde-lyase | 2-dehydropantoate <=> formaldehyde + 3-methyl-2-oxobutanoate | cytosol | - | g11566.t1 | -
2-isopropylmalate synthase | 3-methyl-2-oxobutanoate + H2O + acetyl-CoA => H+ + (2S)-2-isopropylmalate + CoA | cytosol | - | (g12579.t2) or (g12579.t1) or (g15755.t1) | -
AT2G43090.1 | (2R,3S)-3-isopropylmalate <=> (2S)-2-isopropylmalate | cytosol | - | (g18076.t1) or (g9335.t1) or (g9421.t1) | -
RXN-17810 | oxygen + an N1-methyladenine in mRNA + 2-oxoglutarate <=> succinate + an adenine in mRNA + formaldehyde + CO2 | cytosol | - | g18337.t1 | -
RXN-17811 | oxygen + an N6-methyladenine in mRNA + 2-oxoglutarate <=> formaldehyde + succinate + an adenine in mRNA + CO2 | cytosol | - | (g15710.t1) or (g7720.t1) | -
succinate dehydrogenase (ubiquinone) | caldariellaquinone + succinate => caldariellaquinol + fumarate | cytosol | - | (g11063.t1) or (g3924.t1) or (g10905.t1) or (g15081.t1) or (g13729.t1) or (g17302.t1) or (g7468.t1) or (g5727.t1) or (g10177.t1) or (g9512.t3) or (g9512.t2) or (g10164.t1) or (g7537.t1) or (g11912.t1) or (g6566.t1) or (g9512.t1) or (g4710.t1) or (g7296.t1) or (g13730.t1) or (g10364.t2) or (g10364.t1) or (g7537.t2) or (g10165.t1) or (g4710.t2) or (g8977.t1) or (g3925.t1) | -
L-aspartate : fumarate oxidoreductase (deaminating) | L-aspartate + fumarate => H+ + 2-iminosuccinate + succinate | cytosol | - | g7468.t1 | -
O-Succinyl-L-homoserine succinate-lyase (adding cysteine) | hydrogen sulfide + O-succinyl-L-homoserine <=> H+ + L-homocysteine + succinate | cytosol | - | (g7849.t1) or (g3782.t1) or (g6666.t1) or (g6290.t1) or (g18026.t1) or (g13617.t1) or (g18321.t1) | -
HOMOCYSMETB12-RXN-HOMO-CYS/5-METHYL-THF//MET/THF.31. | L-homocysteine + 5-methyltetrahydrofolate mono-L-glutamate => tetrahydropteroyl mono-L-glutamate + L-methionine | cytosol | - | - | -
L-phenylalanine:2-oxoglutarate aminotransferase | L-methionine + 2-oxoglutarate <=> 4-(methylsulfanyl)-2-oxobutanoate + L-glutamate | cytosol | - | (g11537.t1) or (g3747.t1) or (g14629.t1) or (g5380.t1) or (g11407.t2) or (g11407.t1) | -
L-phenylalanine:2-oxoglutarate aminotransferase | an aromatic amino acid + 2-oxoglutarate <=> L-glutamate + an aromatic 2-oxo-acid | cytosol | - | (g11537.t1) or (g3747.t1) or (g14629.t1) or (g5380.t1) or (g11407.t2) or (g11407.t1) | -
L-glutamate:tRNAGlx ligase (AMP-forming) | L-glutamate + a tRNAGlx + ATP => diphosphate + an L-glutamyl-[tRNAGlx] + AMP | cytosol | - | (g10458.t1) or (g16680.t1) | -
glutamate dehydrogenase (ferredoxin) | L-glutamate + 2 an oxidized ferredoxin [iron-sulfur] cluster + H2O => ammonium + 2-oxoglutarate + 2 H+ + 2 a reduced ferredoxin [iron-sulfur] cluster | cytosol | - | (g6430.t1) or (g4080.t1) or (g18549.t1) or (g18550.t1) or (g10010.t1) or (g10010.t2) or (g10010.t3) | -
D-nopaline:NADP+ oxidoreductase (L-arginine-forming) | H+ + L-arginine + 2-oxoglutarate + NADPH => NADP+ + D-nopaline + H2O | cytosol | - | g13686.t1 | -
Dicarboxylate/tricarboxylate carrier (akg:cit), mitochondrial | citrate [mitochondrion] + 2-oxoglutarate [cytosol] <=> citrate [cytosol] + 2-oxoglutarate [mitochondrion] | several | - | g3345.t1 | -
2-oxoglutarate dehydrogenase E1 component | lipoamide + 2-oxoglutarate + H+ => CO2 + S-succinyl-dihydrolipoamide | mitochondrion | - | g18132.t1 | -
2-oxoglutarate dehydrogenase E2 component | S-succinyl-dihydrolipoamide + H+ + CoA <=> dihydrolipoamide + succinyl-CoA | mitochondrion | 2.3.1.61 | g17481.t1 | -
dihydrolipoamide dehydrogenase (E3), mitochondrial | NAD+ + dihydrolipoamide <=> lipoamide + H+ + NADH | mitochondrion | - | g14372.t1 | -
Pyruvate dehydrogenase (lipoamide), mitochondrial irreversible | 2-(α-hydroxyethyl)thiamine diphosphate + lipoamide => thiamine diphosphate + S-acetyldihydrolipoamide | mitochondrion | 1.2.4.1 | g6722.t1 | -
Dicarboxylate/tricarboxylate carrier (oaa:akg), mitochondrial | oxaloacetate [cytosol] + 2-oxoglutarate [mitochondrion] <=> 2-oxoglutarate [cytosol] + oxaloacetate [mitochondrion] | several | - | g3345.t1 | -
D-alanine:2-oxoglutarate aminotransferase | D-alanine + 2-oxoglutarate <=> D-glutamate + pyruvate | cytosol | - | (g6941.t1) or (g6455.t1) | -
alanine-oxo-acid transaminase | a 2-oxo carboxylate + L-alanine <=> an L-amino acid + pyruvate | cytosol | - | (g6941.t1) or (g13902.t1) | -
amino-acid racemase | an L-amino acid <=> a D-amino acid | cytosol | - | (g3623.t1) or (g4726.t1) | -
D-amino-acid oxidase | H2O + oxygen + a D-amino acid => hydrogen peroxide + a 2-oxo carboxylate + ammonium | cytosol | - | g6542.t1 | -
(D)-2-hydroxyacid dehydrogenase (NADP+) | an (R)-2-hydroxycarboxylate + NADP+ <=> H+ + a 2-oxo carboxylate + NADPH | cytosol | - | g17310.t1 | -
ornithine aminotransferase | L-ornithine + a 2-oxo carboxylate <=> L-glutamate-5-semialdehyde + a proteinogenic amino acid | cytosol | - | g14380.t1 | -
L-amino-acid oxidase | a proteinogenic amino acid + H2O + oxygen => a 2-oxo carboxylate + hydrogen peroxide + ammonium | cytosol | - | g7468.t1 | -
L-2-hydroxycarboxylate dehydrogenase (NAD+) | NAD+ + a (2S)-2-hydroxycarboxylate <=> a 2-oxo carboxylate + NADH + H+ | cytosol | - | g17206.t1 | -
Pyruvate carboxylase | hydrogencarbonate + pyruvate + ATP <=> H+ + ADP + phosphate + oxaloacetate | cytosol | - | g8685.t1 | -
Dicarboxylate/tricarboxylate carrier (oaa:cit), mitochondrial | citrate [mitochondrion] + oxaloacetate [cytosol] <=> citrate [cytosol] + oxaloacetate [mitochondrion] | several | - | g3345.t1 | -
ATP citrate synthase | citrate + ATP + CoA => acetyl-CoA + ADP + oxaloacetate + phosphate | cytosol | - | g16675.t1 | -
Malonate-semialdehyde dehydrogenase (acetylating) | CoA + NADP+ + 3-oxopropanoate <=> CO2 + NADPH + acetyl-CoA | cytosol | - | (g8161.t1) or (g13104.t1) | -
ribosomal-protein-alanine N-acetyltransferase | an N-terminal L-alanyl-[S18 protein of 30S ribosome] + acetyl-CoA => an N-terminal N-acetyl-L-alanyl-[S18 protein of 30S ribosome] + CoA + H+ | cytosol | - | g8934.t1 | -
Acetyl-CoA:N-acetylneuraminate 7-O-acetyltransferase | N-acetylneuraminate + acetyl-CoA <=> N-acetyl-7-O-acetylneuraminate + CoA | cytosol | - | g15164.t1 | -
1-alkyl-2-lyso-sn-glycero-3-phosphocholine acetyltransferase | acetyl-CoA + a 1-alkyl-2-lyso-sn-glycero-3-phosphocholine <=> CoA + a 2-acetyl-1-alkyl-sn-glycero-3-phosphocholine | cytosol | - | (g6168.t1) or (g9473.t1) | -
platelet-activating factor acetyltransferase | a 1-organyl-2-lyso-sn-glycero-3-phospholipid + a 2-acetyl-1-alkyl-sn-glycero-3-phosphocholine <=> a 1-alkyl-2-lyso-sn-glycero-3-phosphocholine + 1-organyl-2-acetyl-sn-glycero-3-phospholipid | cytosol | - | g15313.t1 | -
platelet-activating factor acetylhydrolase | a 2-acetyl-1-alkyl-sn-glycero-3-phosphocholine + H2O => H+ + a 1-alkyl-2-lyso-sn-glycero-3-phosphocholine + acetate | cytosol | - | (g15313.t1) or (g14545.t1) or (g17505.t2) or (g17505.t1) | -
ACECOATRANS-RXN-CPD-10280/ACET//TETRACOSANOATE/ACETYL-COA.42. | lignoceroyl-CoA + acetate => lignocerate + acetyl-CoA | cytosol | - | - | -
Acetyl-CoA C-acetyltransferase | 2 acetyl-CoA => acetoacetyl-CoA + CoA | cytosol | - | g14099.t1 | -
(S)-3-Hydroxybutanoyl-CoA:NADP+ oxidoreductase | acetoacetyl-CoA + NADPH + H+ => (S)-3-hydroxybutanoyl-CoA + NADP+ | cytosol | - | g7899.t1 | -
3-Hydroxybutanoyl-CoA hydro-lyase | (S)-3-hydroxybutanoyl-CoA <=> H2O + crotonyl-CoA | cytosol | - | (g15746.t1) or (g14423.t1) | -
Acyl-CoA dehydrogenase (butanoyl-CoA) | crotonyl-CoA + FADH2 <=> FAD + butanoyl-CoA | cytosol | 1.3.3.6, 1.3.8.1, 1.3.8.7 | (g18806.t1) or (g18806.t3) or (g18806.t2) | -
(S)-ethylmalonyl-coA decarboxylase | H+ + (2S)-ethylmalonyl-CoA <=> CO2 + butanoyl-CoA | cytosol | - | g13924.t1 | -
glutaryl-CoA dehydrogenase | 2 H+ + glutaryl-CoA + an oxidized electron-transfer flavoprotein <=> CO2 + a reduced electron-transfer flavoprotein + crotonyl-CoA | cytosol | - | (g5859.t1) or (g5859.t2) | -
electron transfer flavoprotein-ubiquinone oxidoreductase | a reduced electron-transfer flavoprotein + a ubiquinone <=> an ubiquinol + H+ + an oxidized electron-transfer flavoprotein | cytosol | - | (g7269.t1) or (g12278.t1) | -
acyl CoA dehydrogenase | a medium-chain 2,3,4-saturated fatty acyl CoA + H+ + an oxidized electron-transfer flavoprotein <=> a medium-chain trans-2,3-dehydroacyl-CoA + a reduced electron-transfer flavoprotein | cytosol | - | (g17693.t2) or (g17693.t1) | -
RXN-14229 | octanoyl-CoA + H+ + an oxidized electron-transfer flavoprotein <=> a reduced electron-transfer flavoprotein + (2E)-oct-2-enoyl-CoA | cytosol | - | (g17693.t2) or (g17693.t1) | -
lauroyl-CoA dehydrogenase | H+ + an oxidized electron-transfer flavoprotein + lauroyl-CoA <=> (2E)-dodec-2-enoyl-CoA + a reduced electron-transfer flavoprotein | cytosol | - | (g17693.t2) or (g17693.t1) | -
hexanoyl-CoA dehydrogenase | an oxidized electron-transfer flavoprotein + hexanoyl-CoA + H+ <=> a reduced electron-transfer flavoprotein + trans-hex-2-enoyl-CoA | cytosol | - | (g17693.t2) or (g17693.t1) | -
ETF-QO | a reduced electron-transfer flavoprotein + a ubiquinone => an oxidized electron-transfer flavoprotein + an ubiquinol + H+ | cytosol | - | (g7269.t1) or (g12278.t1) | -
short-chain acyl-CoA dehydrogenase | a short-chain 2,3,4-saturated fatty acyl CoA + an oxidized electron-transfer flavoprotein + H+ => a reduced electron-transfer flavoprotein + a short-chain trans-2,3-dehydroacyl-CoA | cytosol | - | (g18806.t1) or (g18806.t3) or (g18806.t2) | -
RXN-17775 | an oxidized electron-transfer flavoprotein + oleoyl-CoA + H+ => (2E,9Z)-octadecenoyl-CoA + a reduced electron-transfer flavoprotein | cytosol | - | (g4926.t1) or (g7768.t1) or (g17693.t2) or (g17693.t1) | -
enoyl-CoA hydratase | (2E,9Z)-octadecenoyl-CoA + H2O => (S)-3-hydroxy-(9Z)-octadecenoyl-CoA | cytosol | - | (g14423.t1) or (g7189.t1) or (g3371.t1) or (g10495.t1) or (g10495.t2) or (g13924.t1) or (g15746.t1) or (g3370.t1) or (g10722.t1) or (g13924.t2) | -
3-hydroxyacyl-CoA dehydrogenase | (S)-3-hydroxy-(9Z)-octadecenoyl-CoA + NAD+ => 3-oxo-(9Z)-octadecenoyl-CoA + NADH + H+ | cytosol | - | (g3371.t1) or (g12553.t1) or (g3527.t1) or (g7899.t1) or (g17267.t1) or (g14423.t1) or (g10833.t1) or (g10495.t1) or (g10495.t2) or (g3370.t1) | -
3-ketoacyl-CoA thiolase | 3-oxo-(9Z)-octadecenoyl-CoA + CoA => (7Z)-hexadecenoyl-CoA + acetyl-CoA | cytosol | - | (g14099.t1) or (g17267.t1) or (g13201.t1) or (g7984.t1) | -
Acetyl-CoA:CoA antiporter, chloroplast | CoA [chloroplast] + acetyl-CoA [cytosol] <=> acetyl-CoA [chloroplast] + CoA [cytosol] | several | - | g14429.t1 | -
Acetyl-CoA:acetyl-CoA C-acetyltransferase | CoA + acetoacetyl-CoA <=> 2 acetyl-CoA | chloroplast | - | (g14099.t1) or (g7984.t1) | -
butanoyl-CoA:acetyl-CoA C-butanoyltransferase | acetyl-CoA + butanoyl-CoA => CoA + 3-oxohexanoyl-CoA | chloroplast | - | (g14099.t1) or (g7984.t1) | -
3-hydroxyacyl-CoA dehydrogenase (C6:0) | 3-oxohexanoyl-CoA + NADH + H+ <=> NAD+ + (S)-3-hydroxyhexanoyl-CoA | chloroplast | - | (g14423.t1) or (g10495.t1) or (g10495.t2) | -
enoyl-CoA hydratase (C6:0) | (S)-3-hydroxyhexanoyl-CoA <=> H2O + trans-hex-2-enoyl-CoA | chloroplast | - | (g10495.t1) or (g10495.t2) | -
Octanoyl-CoA:acetyl-CoA C-acyltransferase | octanoyl-CoA + acetyl-CoA => CoA + 3-oxodecanoyl-CoA | chloroplast | - | (g14099.t1) or (g7984.t1) | -
3-hydroxyacyl-CoA dehydrogenase (C10:0) | H+ + NADH + 3-oxodecanoyl-CoA <=> (S)-3-hydroxydecanoyl-CoA + NAD+ | chloroplast | - | (g14423.t1) or (g10495.t1) or (g10495.t2) | -
enoyl-CoA hydratase (C10:0) | (S)-3-hydroxydecanoyl-CoA <=> (2E)-dec-2-enoyl-CoA + H2O | chloroplast | - | (g10495.t1) or (g10495.t2) | -
Lauroyl-CoA:acetyl-CoA C-acyltransferase | lauroyl-CoA + acetyl-CoA => 3-oxo-myristoyl-CoA + CoA | chloroplast | - | (g14099.t1) or (g7984.t1) | -
3-hydroxyacyl-CoA dehydrogenase (C14:0) | H+ + 3-oxo-myristoyl-CoA + NADH <=> NAD+ + (S)-3-hydroxytetradecanoyl-CoA | chloroplast | - | (g14423.t1) or (g10495.t1) or (g10495.t2) | -
enoyl-CoA hydratase (C14:0) | (S)-3-hydroxytetradecanoyl-CoA <=> H2O + 2E)-tetradec-2-enoyl-CoA | chloroplast | - | (g10495.t1) or (g10495.t2) | -
myristoyl-CoA:acetylCoA C-myristoyltransferase | myristoyl-CoA + acetyl-CoA => CoA + 3-oxo-palmitoyl-CoA | chloroplast | - | (g14099.t1) or (g7984.t1) | -
3-hydroxyacyl-CoA dehydrogenase (C16:0) | H+ + NADH + 3-oxo-palmitoyl-CoA <=> (S)-3-hydroxyhexadecanoyl-CoA + NAD+ | chloroplast | - | (g14423.t1) or (g10495.t1) or (g10495.t2) | -
enoyl-CoA hydratase (C16:0) | (S)-3-hydroxyhexadecanoyl-CoA <=> trans-hexadec-2-enoyl-CoA + H2O | chloroplast | - | (g10495.t1) or (g10495.t2) | -
Acetyl-CoA:CoA antiporter, mitochondrial | acetyl-CoA [cytosol] + CoA [mitochondrion] <=> acetyl-CoA [mitochondrion] + CoA [cytosol] | several | - | g14429.t1 | -
acetyl-CoA C-acyltransferase (C16:0) | acetyl-CoA + myristoyl-CoA => 3-oxo-palmitoyl-CoA + CoA | mitochondrion | 2.3.1.155, 2.3.1.16, 2.3.1.9 | g7984.t1 | -
citrate synthase, mitochondrial | H2O + oxaloacetate + acetyl-CoA => CoA + citrate + H+ | mitochondrion | 2.3.3.1, 2.3.3.16, 2.3.3.3 | g16222.t1 | -
Acetyl-CoA:CoA antiporter, glyoxysomal | acetyl-CoA [cytosol] + CoA [compartment x] <=> CoA [cytosol] + acetyl-CoA [compartment x] | several | - | g14429.t1 | -
Octanoyl-CoA:acetyl-CoA C-acyltransferase | CoA + 3-oxodecanoyl-CoA <=> acetyl-CoA + octanoyl-CoA | compartment x | - | g7984.t1 | -
Lauroyl-CoA:acetyl-CoA C-acyltransferase | CoA + 3-oxo-myristoyl-CoA <=> lauroyl-CoA + acetyl-CoA | compartment x | - | g7984.t1 | -
myristoyl-CoA:acetylCoA C-myristoyltransferase | CoA + 3-oxo-palmitoyl-CoA <=> myristoyl-CoA + acetyl-CoA | compartment x | - | g7984.t1 | -
Tetradecanoyl-CoA:(acceptor) 2,3-oxidoreductase | myristoyl-CoA + FAD => 2E)-tetradec-2-enoyl-CoA + FADH2 | compartment x | 1.3.3.6, 1.3.8.7, 1.3.8.8 | (g5859.t1) or (g5859.t2) or (g7974.t1) or (g7974.t2) or (g9245.t1) | -
Lauroyl-CoA:(acceptor) 2,3-oxidoreductase | lauroyl-CoA + FAD => (2E)-dodec-2-enoyl-CoA + FADH2 | compartment x | 1.3.3.6, 1.3.8.7, 1.3.8.8 | (g5859.t1) or (g5859.t2) or (g7974.t1) or (g7974.t2) or (g9245.t1) | -
(S)-3-Hydroxydodecanoyl-CoA hydro-lyase | H2O + (2E)-dodec-2-enoyl-CoA <=> (S)-3-hydroxydodecanoyl-CoA | compartment x | 4.2.1.17, 4.2.1.74 | (g10495.t1) or (g10495.t2) | -
(S)-3-hydroxydodecanoyl-CoA:NAD oxidoreductase | (S)-3-hydroxydodecanoyl-CoA + NAD+ <=> NADH + H+ + 3-oxododecanoyl-CoA | compartment x | 1.1.1.211, 1.1.1.35 | (g14423.t1) or (g10495.t1) or (g10495.t2) | -
Octanoyl-CoA:oxygen 2-oxidoreductase | octanoyl-CoA + FAD => FADH2 + (2E)-oct-2-enoyl-CoA | compartment x | 1.3.3.6, 1.3.8.7, 1.3.8.8 | (g5859.t1) or (g5859.t2) or (g7974.t1) or (g7974.t2) or (g9245.t1) | -
Acetyl-CoA:kanamycin-B N6'-acetyltransferase | kanamycin B + acetyl-CoA => CoA + N6'-acetylkanamycin-B + H+ | cytosol | - | (g11473.t2) or (g11473.t1) | -
carnitine O-acetyltransferase | L-carnitine + acetyl-CoA <=> CoA + O-acetyl-L-carnitine | cytosol | - | (g14088.t1) or (g8255.t1) | -
acetyl-CoA:enzyme N6-(dihydrolipoyl)lysine S-acetyltransferase | acetyl-CoA + dihydrolipoamide => S-acetyldihydrolipoamide + CoA | cytosol | - | (g13007.t1) or (g12674.t1) or (g12674.t2) or (g14052.t1) or (g3821.t1) or (g11823.t1) or (g6561.t1) | -
fatty acid synthase | malonyl-CoA + NADPH + acetyl-CoA + H+ => CoA + CO2 + a long-chain fatty acid + NADP+ | cytosol | - | (g6474.t1) or (g8072.t1) or (g11727.t1) or (g11727.t2) or (g6627.t1) or (g12369.t1) or (g4110.t1) or (g4145.t1) or (g9383.t1) or (g16194.t1) or (g4673.t1) or (g11832.t1) or (g9620.t1) or (g9793.t1) or (g6672.t1) or (g5720.t1) or (g10418.t1) or (g12855.t1) or (g7739.t1) or (g7801.t1) | -
histone acetyltransferase | a [histone]-L-lysine + acetyl-CoA => H+ + CoA + a [histone]-N6-acetyl-L-lysine | cytosol | - | (g8791.t1) or (g10694.t1) or (g12419.t1) or (g13058.t1) or (g11394.t1) or (g9057.t2) or (g9057.t1) or (g10967.t1) or (g15640.t1) or (g11417.t1) or (g4489.t1) or (g16588.t1) or (g11970.t1) or (g4843.t1) or (g15812.t1) or (g17722.t1) or (g4626.t1) or (g5092.t1) or (g14025.t1) or (g5781.t1) or (g10872.t1) or (g14086.t1) or (g14086.t2) or (g16789.t1) or (g5526.t1) or (g11569.t1) or (g10827.t1) or (g6993.t1) or (g13439.t1) or (g5052.t1) or (g6878.t1) or (g14754.t1) or (g5924.t1) or (g9310.t1) or (g9475.t1) or (g15811.t1) | -
histone deacetylase | a [histone]-N6-acetyl-L-lysine + H2O => a [histone]-L-lysine + acetate | cytosol | - | (g8953.t1) or (g12507.t2) or (g12507.t1) or (g8106.t2) or (g8106.t1) or (g13683.t1) or (g12508.t1) or (g7959.t1) or (g9917.t1) or (g9918.t1) or (g15015.t1) or (g15632.t1) or (g7722.t1) or (g12031.t1) or (g12031.t2) or (g12031.t3) or (g6953.t1) or (g12807.t1) | -
histone-lysine N-methyltransferase | S-adenosyl-L-methionine + a [histone]-L-lysine => a [histone] N6-methyl-L-lysine + H+ + S-adenosyl-L-homocysteine | cytosol | - | (g11025.t2) or (g11025.t1) or (g14091.t1) or (g11347.t1) or (g9554.t1) or (g12442.t1) or (g5869.t1) or (g10004.t1) or (g4991.t1) or (g15284.t1) or (g17704.t1) or (g9547.t1) or (g9547.t2) or (g7667.t2) or (g16240.t1) or (g8794.t1) or (g9817.t1) or (g7667.t1) or (g9817.t2) or (g14819.t1) or (g12716.t1) or (g10033.t1) or (g14767.t1) or (g15241.t1) or (g17709.t1) or (g16804.t1) or (g9853.t1) or (g14704.t2) or (g11606.t1) or (g14348.t1) or (g18941.t1) or (g13271.t1) or (g17945.t1) or (g15295.t1) or (g3419.t1) or (g13472.t1) or (g14704.t1) or (g15694.t1) or (g15756.t1) or (g13892.t1) or (g18714.t1) or (g8520.t1) or (g8114.t1) or (g9672.t1) or (g5742.t1) or (g11856.t1) or (g8362.t1) or (g11262.t1) or (g3375.t1) or (g7505.t1) or (g10346.t1) or (g5509.t1) or (g15083.t1) or (g9408.t1) or (g6156.t1) or (g5980.t1) or (g4172.t1) or (g4172.t2) or (g16599.t1) or (g16599.t2) or (g11085.t1) or (g11085.t2) or (g5533.t1) or (g3991.t1) or (g3998.t1) or (g17042.t2) or (g17042.t1) or (g7475.t1) or (g7475.t2) or (g7129.t1) or (g7129.t2) or (g7129.t3) or (g12374.t1) or (g12371.t1) or (g9250.t1) or (g9078.t1) or (g11015.t1) or (g13891.t1) or (g6908.t1) or (g3357.t1) or (g10244.t1) or (g6259.t1) or (g11015.t2) or (g9492.t1) | -
methionine synthase reductase | NADP+ + 2 a [methionine synthase]-methylcob(I)alamin + 2 S-adenosyl-L-homocysteine => H+ + 2 a [methionine synthase]-cob(II)alamin + 2 S-adenosyl-L-methionine + NADPH | cytosol | - | (g3891.t1) or (g14366.t1) or (g14367.t1) | -
protein-S-isoprenylcysteine O-methyltransferase | S-adenosyl-L-methionine + a [protein] C-terminal S-farnesyl-L-cysteine => a [protein] C-terminal S-farnesyl-L-cysteine methyl ester + S-adenosyl-L-homocysteine | cytosol | - | (g5701.t1) or (g12550.t1) or (g7276.t1) | -
S-Adenosyl-L-methionine reversible transport, chloroplast | S-adenosyl-L-methionine [chloroplast] + S-adenosyl-L-homocysteine [cytosol] <=> S-adenosyl-L-methionine [cytosol] + S-adenosyl-L-homocysteine [chloroplast] | several | - | g6659.t1 | -
DNA[cytosine-N4]methyltransferase | S-adenosyl-L-methionine + a cytosine in DNA => an N4-methylcytosine in DNA + H+ + S-adenosyl-L-homocysteine | cytosol | - | (g14132.t2) or (g8461.t1) | -
S-Adenosyl-L-methionine reversible transport, mitochondrial | S-adenosyl-L-homocysteine [cytosol] + S-adenosyl-L-methionine [mitochondrion] <=> S-adenosyl-L-methionine [cytosol] + S-adenosyl-L-homocysteine [mitochondrion] | several | - | g6659.t1 | -
S-Adenosyl-L-methionine:(RS)-1-benzyl-1,2,3,4-tetrahydroisoquinolie | S-adenosyl-L-methionine + (R,S)-tetrahydrobenzylisoquinoline => S-adenosyl-L-homocysteine + H+ + N-methyl-(R,S)-tetrahydrobenzylisoquinoline | cytosol | - | g4768.t1 | -
RXN-17120 | 2 S-adenosyl-L-methionine + a [protein]-L-arginine <=> 2 H+ + 2 S-adenosyl-L-homocysteine + [protein]-Nω,N'ω-dimethyl-L-arginine | cytosol | - | (g8452.t1) or (g6098.t1) | -
RXN-17121 | a [protein]-L-arginine + 2 S-adenosyl-L-methionine <=> 2 H+ + [protein]-Nω,Nω-dimethyl-L-arginine + 2 S-adenosyl-L-homocysteine | cytosol | - | (g10017.t1) or (g15959.t1) or (g6198.t1) or (g4093.t1) or (g12137.t1) | -
S-adenosyl-L-methionine:[cytochrome c]-arginine Nomega-methyltransferase | S-adenosyl-L-methionine + [cytochrome c]-L-arginine => [cytochrome c]-Nω-methyl-arginine + S-adenosyl-L-homocysteine + H+ | cytosol | - | (g3324.t1) or (g18341.t1) | -
S-adenosyl-L-methionine:histone-arginine Nomega-methyltransferase | S-adenosyl-L-methionine + [histone]-L-arginine => S-adenosyl-L-homocysteine + [histone]-Nω-methyl-arginine + 2 H+ | cytosol | - | (g3324.t1) or (g18341.t1) | -
S-adenosyl-L-methionine:[myelin-basic-protein]-arginine Nomega-methyltransferase | S-adenosyl-L-methionine + [myelin basic protein]-L-arginine => S-adenosyl-L-homocysteine + [myelin basic protein]-Nω-methyl-arginine + H+ | cytosol | - | (g3324.t1) or (g18341.t1) | -
2.1.1.127-RXN | a [ribulose-1,5-bisphosphate-carboxylase]-lysine + 3 S-adenosyl-L-methionine => a [ribulose-1,5-bisphosphate-carboxylase]-N6,N6,N6-trimethyl-L-lysine + 3 S-adenosyl-L-homocysteine + 3 H+ | cytosol | - | (g4967.t1) or (g11720.t2) or (g8367.t1) or (g11720.t1) | -
tRNA (Gm18) 2'-O-methyltransferase | a guanosine18 in tRNA + S-adenosyl-L-methionine => S-adenosyl-L-homocysteine + a 2'-O-methylguanosine18 in tRNA + H+ | cytosol | - | (g10701.t1) or (g7986.t1) or (g6934.t1) | -
S-adenosyl-L-methionine:calmodulin-L-lysine 6-N-methyltransferase | S-adenosyl-L-methionine + a [calmodulin] L-lysine => a [calmodulin] N6-methyl-L-lysine + 2 H+ + S-adenosyl-L-homocysteine | cytosol | - | (g13134.t2) or (g13134.t1) | -
mRNA (2'-O-methyladenosine-N6-)-methyltransferase | S-adenosyl-L-methionine + a 5'-(N7-methyl 5'-triphosphoguanosine)-(2'-O-methyladenosine)-[mRNA] => a 5'-(N7-methyl 5'-triphosphoguanosine)-(N6,2'-O-dimethyladenosine)-[mRNA] + S-adenosyl-L-homocysteine + H+ | cytosol | - | g16948.t1 | -
modification methylase | an adenine in DNA + S-adenosyl-L-methionine => H+ + an N6-methyladenine in DNA + S-adenosyl-L-homocysteine | cytosol | - | g14132.t2 | -
L-isoaspartate protein carboxylmethyltransferase | S-adenosyl-L-methionine + a [protein]-L-β-isoaspartate => S-adenosyl-L-homocysteine + a protein L-β-isoaspartate α-methyl ester | cytosol | - | (g3528.t1) or (g3921.t1) | -
S-adenosyl-L-methionine carboxy-lyase | S-adenosyl-L-methionine + H+ => CO2 + S-adenosyl 3-(methylthio)propylamine | cytosol | - | g9259.t1 | -
S-adenosylmethioninamine:putrescine 3-aminopropyltransferase | putrescine + S-adenosyl 3-(methylthio)propylamine => S-methyl-5'-thioadenosine + H+ + spermidine | cytosol | - | g16699.t1 | -
S-methyl-5'-thioadenosine phosphorylase | phosphate + S-methyl-5'-thioadenosine => S-(methyl-5-thio-α-D-ribose 1-phosphate + adenine | cytosol | - | (g5554.t1) or (g5554.t2) | -
AMP:diphosphate phospho-D-ribosyltransferase | adenine + 5-phospho-α-D-ribose 1-diphosphate <=> AMP + diphosphate | cytosol | - | (g14490.t1) or (g7014.t1) | -
S-methyl-5-thioribose-1-phosphate isomerase | S-(methyl-5-thio-α-D-ribose 1-phosphate => 5-(methylthio)ribulose 1-phosphate | cytosol | - | g13236.t1 | -
ACL5 | S-adenosyl 3-(methylthio)propylamine + spermidine <=> S-methyl-5'-thioadenosine + thermospermine + H+ | cytosol | - | g11614.t1 | -
spermidine:proton symporter (irreversible), mitochondria | spermidine [cytosol] + H+ [cytosol] => H+ [mitochondrion] + spermidine [mitochondrion] | several | - | g6409.t1 | -
S-Adenosyl-L-methionine:carnosine N-methyltransferase | S-adenosyl-L-methionine + carnosine => H+ + S-adenosyl-L-homocysteine + anserine | cytosol | - | (g8536.t1) or (g11776.t1) | -
β-alanyl-Nπ-methyl-L-histidine hydrolase | anserine + H2O => β-alanine + Nπ-methyl-L-histidine | cytosol | - | g9399.t1 | -
DNA (cytosine-5-)-methyltransferase | S-adenosyl-L-methionine + a cytosine in DNA => a 5-methylcytosine in DNA + H+ + S-adenosyl-L-homocysteine | cytosol | - | (g15007.t1) or (g3831.t1) | -
S-Adenosyl-L-methionine:nicotinamide N-methyltransferase | S-adenosyl-L-methionine + nicotinamide => S-adenosyl-L-homocysteine + 1-methylnicotinamide | cytosol | - | (g4845.t2) or (g4845.t1) or (g4845.t3) or (g8856.t1) | -
S-adenosylmethionine:2-demethylmenaquinol methyltransferase | S-adenosyl-L-methionine + a demethylmenaquinol => S-adenosyl-L-homocysteine + a menaquinol + H+ | cytosol | - | (g17561.t1) or (g7021.t1) or (g12210.t1) or (g17301.t1) or (g17300.t1) or (g4932.t1) or (g7881.t1) or (g16074.t1) or (g15659.t1) | -
menaquinol-cytochrome c reductase | a menaquinol [cytosol] + 2 an oxidized c-type cytochrome [extracellular] => a menaquinone [cytosol] + 2 H+ [extracellular] + 2 a reduced c-type cytochrome [extracellular] | several | - | (g11117.t1) or (g7037.t1) or (g10574.t1) or (g4036.t1) | -
dihydroorotate dehydrogenase (MQ) | (S)-dihydroorotate + a menaquinone => orotate + a menaquinol | cytosol | - | g5039.t1 | -
orotate phosphoribosyltransferase | orotidine 5'-phosphate + diphosphate <=> 5-phospho-α-D-ribose 1-diphosphate + orotate | cytosol | - | g13417.t1 | -
1-(5-phospho-D-ribosyl)-ATP:diphosphate phospho-alpha-D-ribosyl-transferase | 5-phospho-α-D-ribose 1-diphosphate + ATP => diphosphate + 1-(5-phospho-β-D-ribosyl)-ATP | cytosol | - | g10943.t1 | -
hypoxanthine phosphoribosyltransferase | 5-phospho-α-D-ribose 1-diphosphate + hypoxanthine <=> diphosphate + IMP | cytosol | - | g7014.t1 | -
IMP-5'-nucleotidase | H2O + IMP => inosine + phosphate | cytosol | - | g7123.t1 | -
5-amino-4-imidazolecarboxamide phosphoribosyltransferase | 5-phospho-α-D-ribose 1-diphosphate + 5-amino-4-imidazolecarboxyamide => diphosphate + 5-amino-1-(5-phospho-D-ribosyl)imidazole-4-carboxamide | cytosol | - | g14490.t1 | -
XMP:pyrophosphate phosphoribosyltransferase | 5-phospho-α-D-ribose 1-diphosphate + xanthine <=> XMP + diphosphate | cytosol | - | g7014.t1 | -
xanthosine-5'-phosphate:ammonia ligase (AMP-forming) | XMP + ammonium + ATP => GMP + AMP + 2 H+ + diphosphate | cytosol | - | g10221.t1 | -
ATP:GMP phosphotransferase | GMP + ATP => GDP + ADP | cytosol | - | g4927.t1 | -
NADH:guanosine-5'-phosphate oxidoreductase(deaminating) | GMP + NADPH + 2 H+ => IMP + ammonium + NADP+ | cytosol | - | g3844.t1 | -
XMP-5'-nucleotidase | XMP + H2O => xanthosine + phosphate | cytosol | - | g7123.t1 | -
diphthine synthase | S-adenosyl-L-methionine + a 2-[(3S)-3-amino-3-carboxypropyl]-L-histidine-[translation elongation factor 2] => H+ + S-adenosyl-L-homocysteine + a 2-[(3S)-3-carboxy-3-(methylammonio)propyl]-L-histidine-[translation elongation factor 2] | cytosol | - | (g8266.t1) or (g15487.t1) or (g15487.t2) | -
diphthine synthase | S-adenosyl-L-methionine + a 2-[(3S)-3-carboxy-3-(methylammonio)propyl]-L-histidine-[translation elongation factor 2] => a 2-[(3S)-3-carboxy-3-(dimethylammonio)propyl]-L-histidine-[translation elongation factor 2] + S-adenosyl-L-homocysteine + H+ | cytosol | - | (g15487.t1) or (g8266.t1) or (g15487.t2) | -
diphthamide synthase | S-adenosyl-L-methionine + a 2-[(3S)-3-carboxy-3-(dimethylammonio)propyl]-L-histidine-[translation elongation factor 2] => H+ + a diphthine-[translation elongation factor 2] + S-adenosyl-L-homocysteine | cytosol | - | (g8266.t1) or (g15487.t1) or (g15487.t2) | -
23S rRNA (guanine2445-N2)-methyltransferase | S-adenosyl-L-methionine + a guanine2445 in 23S rRNA => S-adenosyl-L-homocysteine + an N2-methylguanine2445 in 23S rRNA + H+ | cytosol | - | g8108.t1 | -
16S rRNA m7G527 methyltransferase | a guanine527 in 16S rRNA + S-adenosyl-L-methionine => S-adenosyl-L-homocysteine + an N7-methylguanine527 in 16S rRNA | cytosol | - | g8423.t1 | -
23S rRNA m2A2503 methyltransferase | adenine2503 in 23S rRNA + 2 S-adenosyl-L-methionine + 2 a reduced [2Fe-2S] ferredoxin => S-adenosyl-L-homocysteine + L-methionine + 5'-deoxyadenosine + a 2-methyladenine2503 in 23S rRNA + 2 an oxidized [2Fe-2S] ferredoxin | cytosol | - | (g8307.t1) or (g16744.t1) or (g13912.t1) or (g7095.t2) or (g7095.t3) or (g7095.t1) | -
RXN-14304 | 5'-deoxyadenosine + phosphate => 5-deoxy-α-ribose 1-phosphate + adenine | cytosol | - | (g5554.t2) or (g5554.t1) | -
L-amino acid N-acyltransferase | L-methionine + acetyl-CoA => H+ + N-acetyl-L-methionine + CoA | cytosol | - | (g3372.t1) or (g9179.t1) | -
biomass_rxn | 0.35 L-lysine + 0.75 L-asparagine + 10.7 L-glutamine + 2.375 glycerol + 0.35 L-phenylalanine + 0.65 L-threonine + 0.3 L-methionine + 19.3055 citrate + 0.3 L-cysteine + 18.85 L-glutamate + 3.8 glycine + 0.123 D-glycerate + 0.029 glycolate + 1.35 L-proline + 3.35 L-serine + 0.1 L-histidine + 0.2 L-isoleucine + 26.6 L-alanine + 0.1 L-ornithine + 0.3 L-leucine + 331.4 D-mannitol + 0.85 L-valine + 0.01 4-aminobutanoate + 0.1 L-arginine + 2.7615 β-D-glucopyranose + 12.5 L-aspartate + 0.878 succinate + 9.37 D-threo-isocitrate + 0.115 L-tryptophan + 0.125 L-tyrosine => BIOMASS | cytosol | - | - | -
Transport_BIOMASS | BIOMASS [cytosol] => BIOMASS [extracellular] | several | - | - | -
23S rRNA m3Ψ1915 methyltransferase | S-adenosyl-L-methionine + a pseudouridine1915 in 23S rRNA => S-adenosyl-L-homocysteine + an N3-methylpseudouridine1915 in 23S rRNA + H+ | cytosol | - | g11183.t1 | -
23S rRNA (adenine1618-N6)-methyltransferase | S-adenosyl-L-methionine + adenine1618 in 23S rRNA => S-adenosyl-L-homocysteine + an N6-methyladenine1618 in 23S rRNA + H+ | cytosol | - | g16948.t1 | -
16S rRNA m3U1498 methyltransferase | S-adenosyl-L-methionine + a uracil1498 in 16S rRNA => an N3-methyluracil1498 in 16S rRNA + H+ + S-adenosyl-L-homocysteine | cytosol | - | (g7946.t1) or (g7946.t2) or (g3443.t1) | -
23S rRNA (uracil1939-C5)-methyltransferase | S-adenosyl-L-methionine + a uracil1939 in 23S rRNA => S-adenosyl-L-homocysteine + H+ + a 5-methyluracil1939 in 23S rRNA | cytosol | - | g11273.t1 | -
23S rRNA m5C1962 methyltransferase | a cytosine1962 in 23S rRNA + S-adenosyl-L-methionine => H+ + a 5-methylcytosine1962 in 23S rRNA + S-adenosyl-L-homocysteine | cytosol | - | (g5553.t1) or (g8108.t1) | -
16S rRNA m62A1518,m62A1519 dimethyltransferase | 4 S-adenosyl-L-methionine + adenine1518/adenine1519 in 16S rRNA => N6-dimethyladenine1518/N6-dimethyladenine1519in 16S rRNA + 4 S-adenosyl-L-homocysteine + 4 H+ | cytosol | - | g9529.t1 | -
18S rRNA (adenine1779-N6/adenine1780-N6)-dimethyltransferase | an adenine1779/adenine1780 in 18S rRNA + 4 S-adenosyl-L-methionine => 4 H+ + 4 S-adenosyl-L-homocysteine + an N6-dimethyladenine1779/N6-dimethyladenine1780 in 18S rRNA | cytosol | - | g9504.t1 | -
16S rRNA 2'-O-ribose C1402 methyltransferase | a cytidine1402 in 16S rRNA + S-adenosyl-L-methionine => H+ + a 2'-O-methylcytidine1402 in 16S rRNA + S-adenosyl-L-homocysteine | cytosol | - | (g13219.t1) or (g13219.t2) | -
16S rRNA m4C1402 methyltransferase | S-adenosyl-L-methionine + a cytidine1402 in 16S rRNA => an N4-methylcytidine1402 in 16S rRNA + H+ + S-adenosyl-L-homocysteine | cytosol | - | g10194.t1 | -
2-methoxy-6-polyprenyl-1,4-benzoquinol methylase | S-adenosyl-L-methionine + a 2-methoxy-6-all-trans-polyprenyl-1,4-benzoquinol => H+ + S-adenosyl-L-homocysteine + a 6-methoxy-3-methyl-2-all-trans-polyprenyl-1,4-benzoquinol | cytosol | - | (g12210.t1) or (g10097.t1) or (g17301.t1) or (g17300.t1) or (g17561.t1) or (g7021.t1) or (g4932.t1) or (g7881.t1) or (g16074.t1) or (g15659.t1) | -
hexaprenyldihydroxybenzoate methyltransferase | S-adenosyl-L-methionine + a 3,4-dihydroxy-5-all-trans-polyprenylbenzoate => S-adenosyl-L-homocysteine + H+ + a 3-methoxy-4-hydroxy-5-all-trans-polyprenylbenzoate | cytosol | - | (g8651.t1) or (g6669.t1) | -
2-octaprenyl-3-methyl-5-hydroxy-6-methoxy-1,4-benzoquinone methyltransferase | S-adenosyl-L-methionine + a demethylated ubiquinol => an ubiquinol + H+ + S-adenosyl-L-homocysteine | cytosol | - | (g16674.t1) or (g8651.t1) or (g4418.t1) or (g6285.t1) | -
23S rRNA 2'-O-ribose U2552 methyltransferase | S-adenosyl-L-methionine + uridine2552 in 23S rRNA => S-adenosyl-L-homocysteine + H+ + a 2'-O-methyluridine2552 in 23S rRNA | cytosol | - | g10468.t1 | -
RNA (cytosine38-C5)-methyltransferase | S-adenosyl-L-methionine + a cytosine38 in tRNA => a 5-methylcytosine38 in tRNA + H+ + S-adenosyl-L-homocysteine | cytosol | - | g15007.t1 | -
tRNA (cytidine-2'-O)-ribose methyltransferase | a cytidine34 in tRNA + S-adenosyl-L-methionine => a 2'-O-methylcytidine34 in tRNA + S-adenosyl-L-homocysteine + H+ | cytosol | - | g8632.t1 | -
tRNA (5-carboxymethylaminomethyluridine)-ribose methyltransferase | a 5-carboxymethylaminomethyluridine34 in tRNALeu + S-adenosyl-L-methionine => H+ + a 5-carboxymethylaminomethyl-2'-O-methyluridine34 in tRNALeu + S-adenosyl-L-homocysteine | cytosol | - | g8632.t1 | -
tRNA Cm32 methyltransferase | S-adenosyl-L-methionine + a cytidine 32 in tRNA => S-adenosyl-L-homocysteine + H+ + a 2'-O-methylcytidine32 in tRNA | cytosol | - | g10701.t1 | -
2-polyprenyl-6-hydroxyphenyl methylase | S-adenosyl-L-methionine + a 3-(all-trans-polyrenyl)benzene-1,2-diol => H+ + S-adenosyl-L-homocysteine + a 2-methoxy-6-(all-trans-polyprenyl)phenol | cytosol | - | (g16674.t1) or (g8651.t1) or (g4418.t1) or (g6285.t1) | -
leucine carboxy methyltransferase | a [phosphatase 2A protein] C-terminal L-leucine + S-adenosyl-L-methionine => S-adenosyl-L-homocysteine + a [phosphatase 2A protein] C-terminal L-leucine methyl ester | cytosol | - | g14057.t1 | -
protein phosphatase methylesterase | H2O + a [phosphatase 2A protein] C-terminal L-leucine methyl ester => methanol + H+ + a [phosphatase 2A protein] C-terminal L-leucine | cytosol | - | (g4135.t1) or (g4135.t2) | -
catalase | methanol + hydrogen peroxide => 2 H2O + formaldehyde | cytosol | - | (g11917.t1) or (g11802.t1) or (g6354.t1) or (g11804.t1) | -
tRNA (guanine26-N2)-dimethyltransferase | 2 S-adenosyl-L-methionine + a guanine26 in tRNA => 2 S-adenosyl-L-homocysteine + an N2dimethylguanine26 in tRNA + 2 H+ | cytosol | - | (g13207.t1) or (g12179.t1) or (g18019.t1) | -
tRNA (guanine26-N2-methyltransferase | S-adenosyl-L-methionine + a guanine26/guanine27 in tRNA => an N2-methylguanine26/guanine27 in tRNA + S-adenosyl-L-homocysteine + H+ | cytosol | - | (g13207.t1) or (g12179.t1) or (g18019.t1) | -
tRNA (N2-methylguanine26-N2-methyltransferase | S-adenosyl-L-methionine + an N2-methylguanine26/guanine27 in tRNA => an N2 dimethylguanine26/guanine27 in tRNA + S-adenosyl-L-homocysteine + H+ | cytosol | - | (g13207.t1) or (g12179.t1) or (g18019.t1) | -
tRNA (guanine27-N2-methyltransferase | an N2 dimethylguanine26/guanine27 in tRNA + S-adenosyl-L-methionine => S-adenosyl-L-homocysteine + H+ + an N2-dimethylguanine26/N2-methylguanine27 | cytosol | - | (g13207.t1) or (g12179.t1) or (g18019.t1) | -